DNA damage response > DNA repair mechanisms > mismatch repair (MMR)
Arabidopsis thaliana, MapMan bin assignment (Mercator4 X4, Ensembl Plants 39)

Identifier: 14.5.4
Parent bin: DNA damage response > DNA repair mechanisms
Child terms with annotated genes: DNA damage response > DNA repair mechanisms > mismatch repair (MMR) > MSH2-x mismatch repair heterodimers (2); DNA damage response > DNA repair mechanisms > mismatch repair (MMR) > MLH1-PMS1 heterodimer (2)

DNA damage response > DNA repair mechanisms > mismatch repair (MMR) > MSH2-x mismatch repair heterodimers (2):
MSH6 MSH7

DNA damage response > DNA repair mechanisms > mismatch repair (MMR) > MLH1-PMS1 heterodimer (2):
- MLH1 (MUTL-homologue 1)
- PMS1 (DNA mismatch repair protein)
